A KEGG organism pathway
Organism: Lachnoclostridium phytofermentans (Prokaryotes > Bacteria > Clostridia > Lachnoclostridium)
Projected from a reference pathway through KEGG orthologs, so not all of it need apply to this organism.

Reactions
L-Tyrosine => L-Tyrosyl-tRNA(Tyr). ATP + L-Tyrosine + tRNA(Tyr) <=> AMP + Diphosphate + L-Tyrosyl-tRNA(Tyr) (R02918, EC 6.1.1.1). Catalysed by tyrosyl-tRNA synthetase: Cphy_0761, Cphy_2578.
L-Alanine => L-Alanyl-tRNA. ATP + L-Alanine + tRNA(Ala) <=> AMP + Diphosphate + L-Alanyl-tRNA (R03038, EC 6.1.1.7). Catalysed by alanyl-tRNA synthetase: Cphy_0956, Cphy_2617.
L-Arginine => L-Arginyl-tRNA(Arg). ATP + L-Arginine + tRNA(Arg) <=> AMP + Diphosphate + L-Arginyl-tRNA(Arg) (R03646, EC 6.1.1.19). Catalysed by arginyl-tRNA synthetase: Cphy_1274, Cphy_1535.
L-Aspartate => L-Aspartyl-tRNA(Asn). ATP + L-Aspartate + tRNA(Asn) <=> AMP + Diphosphate + L-Aspartyl-tRNA(Asn) (R03647, EC 6.1.1.23). Catalysed by nondiscriminating aspartyl-tRNA synthetase: Cphy_0636, Cphy_1139.
L-Asparagine => L-Asparaginyl-tRNA(Asn). ATP + L-Asparagine + tRNA(Asn) <=> AMP + Diphosphate + L-Asparaginyl-tRNA(Asn) (R03648, EC 6.1.1.22). Catalysed by asparaginyl-tRNA synthetase: Cphy_0095.
L-Asparaginyl-tRNA(Asn) => L-Aspartyl-tRNA(Asn). L-Asparaginyl-tRNA(Asn) + L-Glutamate + Orthophosphate + ADP <=> L-Aspartyl-tRNA(Asn) + L-Glutamine + ATP + H2O (R04212, EC 6.3.5.6). Catalysed by aspartyl-tRNA(Asn)/glutamyl-tRNA(Gln) amidotransferase subunit A: Cphy_0638; aspartyl-tRNA(Asn)/glutamyl-tRNA(Gln) amidotransferase subunit B: Cphy_0639; aspartyl-tRNA(Asn)/glutamyl-tRNA(Gln) amidotransferase subunit C: Cphy_0637.
L-Cysteine => L-Cysteinyl-tRNA(Cys). ATP + L-Cysteine + tRNA(Cys) <=> AMP + Diphosphate + L-Cysteinyl-tRNA(Cys) (R03650, EC 6.1.1.16). Catalysed by cysteinyl-tRNA synthetase: Cphy_3324.
L-Glutamate => L-Glutamyl-tRNA(Gln). ATP + L-Glutamate + tRNA(Gln) <=> AMP + Diphosphate + L-Glutamyl-tRNA(Gln) (R03651, EC 6.1.1.24). Catalysed by nondiscriminating glutamyl-tRNA synthetase: Cphy_0221.
L-Glutamine => Glutaminyl-tRNA. ATP + L-Glutamine + tRNA(Gln) <=> AMP + Diphosphate + Glutaminyl-tRNA (R03652, EC 6.1.1.18). Catalysed by glutaminyl-tRNA synthetase: Cphy_3294.
Glutaminyl-tRNA => L-Glutamyl-tRNA(Gln). Glutaminyl-tRNA + L-Glutamate + Orthophosphate + ADP <=> L-Glutamyl-tRNA(Gln) + L-Glutamine + ATP + H2O (R03905, EC 6.3.5.7). Catalysed by aspartyl-tRNA(Asn)/glutamyl-tRNA(Gln) amidotransferase subunit A: Cphy_0638; aspartyl-tRNA(Asn)/glutamyl-tRNA(Gln) amidotransferase subunit B: Cphy_0639; aspartyl-tRNA(Asn)/glutamyl-tRNA(Gln) amidotransferase subunit C: Cphy_0637.
Glycine => Glycyl-tRNA(Gly). ATP + Glycine + tRNA(Gly) <=> AMP + Diphosphate + Glycyl-tRNA(Gly) (R03654, EC 6.1.1.14). Catalysed by glycyl-tRNA synthetase: Cphy_0648, Cphy_2067.
L-Histidine => L-Histidyl-tRNA(His). ATP + L-Histidine + tRNA(His) <=> AMP + Diphosphate + L-Histidyl-tRNA(His) (R03655, EC 6.1.1.21). Catalysed by histidyl-tRNA synthetase: Cphy_0552, Cphy_1009.
L-Isoleucine => L-Isoleucyl-tRNA(Ile). ATP + L-Isoleucine + tRNA(Ile) <=> AMP + Diphosphate + L-Isoleucyl-tRNA(Ile) (R03656, EC 6.1.1.5). Catalysed by isoleucyl-tRNA synthetase: Cphy_3832.
L-Leucine => L-Leucyl-tRNA. ATP + L-Leucine + tRNA(Leu) <=> AMP + Diphosphate + L-Leucyl-tRNA (R03657, EC 6.1.1.4). Catalysed by leucyl-tRNA synthetase: Cphy_0938.
L-Lysine => L-Lysyl-tRNA. ATP + L-Lysine + tRNA(Lys) <=> AMP + Diphosphate + L-Lysyl-tRNA (R03658, EC 6.1.1.6). Catalysed by lysyl-tRNA synthetase, class II: Cphy_2574, Cphy_3556.
L-Methionine => L-Methionyl-tRNA. ATP + L-Methionine + tRNA(Met) <=> AMP + Diphosphate + L-Methionyl-tRNA (R03659, EC 6.1.1.10). Catalysed by methionyl-tRNA synthetase: Cphy_0025.
L-Methionyl-tRNA + 10-Formyltetrahydrofolate <=> Tetrahydrofolate + N-Formylmethionyl-tRNA (R03940, EC 2.1.2.9). Catalysed by methionyl-tRNA formyltransferase: Cphy_2491, Cphy_3177.
L-Phenylalanine => L-Phenylalanyl-tRNA(Phe). ATP + L-Phenylalanine + tRNA(Phe) <=> AMP + Diphosphate + L-Phenylalanyl-tRNA(Phe) (R03660, EC 6.1.1.20). Catalysed by phenylalanyl-tRNA synthetase alpha chain: Cphy_3477; phenylalanyl-tRNA synthetase beta chain: Cphy_3476.
L-Proline => L-Prolyl-tRNA(Pro). ATP + L-Proline + tRNA(Pro) <=> AMP + Diphosphate + L-Prolyl-tRNA(Pro) (R03661, EC 6.1.1.15). Catalysed by prolyl-tRNA synthetase: Cphy_3837.
L-Serine => L-Seryl-tRNA(Ser). ATP + L-Serine + tRNA(Ser) <=> AMP + Diphosphate + L-Seryl-tRNA(Ser) (R03662, EC 6.1.1.11). Catalysed by seryl-tRNA synthetase: Cphy_1115.
L-Threonine => L-Threonyl-tRNA(Thr). ATP + L-Threonine + tRNA(Thr) <=> AMP + Diphosphate + L-Threonyl-tRNA(Thr) (R03663, EC 6.1.1.3). Catalysed by threonyl-tRNA synthetase: Cphy_0748, Cphy_2665.
L-Tryptophan => L-Tryptophanyl-tRNA(Trp). ATP + L-Tryptophan + tRNA(Trp) <=> AMP + Diphosphate + L-Tryptophanyl-tRNA(Trp) (R03664, EC 6.1.1.2). Catalysed by tryptophanyl-tRNA synthetase: Cphy_3480.
L-Valine => L-Valyl-tRNA(Val). ATP + L-Valine + tRNA(Val) <=> AMP + Diphosphate + L-Valyl-tRNA(Val) (R03665, EC 6.1.1.9). Catalysed by valyl-tRNA synthetase: Cphy_0472.
L-Aspartate => L-Aspartyl-tRNA(Asp). tRNA(Asp) + L-Aspartate + ATP <=> L-Aspartyl-tRNA(Asp) + Diphosphate + AMP (R05577, EC 6.1.1.12, 6.1.1.23). Catalysed by aspartyl-tRNA synthetase: Cphy_0553; nondiscriminating aspartyl-tRNA synthetase: Cphy_0636, Cphy_1139.
L-Glutamate => L-Glutamyl-tRNA(Glu). tRNA(Glu) + L-Glutamate + ATP <=> L-Glutamyl-tRNA(Glu) + Diphosphate + AMP (R05578, EC 6.1.1.17, 6.1.1.24). Catalysed by glutamyl-tRNA synthetase: Cphy_0221.
L-Serine => L-Seryl-tRNA(Sec). ATP + L-Serine + tRNA(Sec) <=> AMP + Diphosphate + L-Seryl-tRNA(Sec) (R08218, EC 6.1.1.11). Catalysed by seryl-tRNA synthetase: Cphy_1115.

Other genes on the map
Cphy_R0016: tRNA-Ala [K14218]
Cphy_R0028: tRNA-Ala [K14218]
Cphy_R0068: tRNA-Ala [K14218]
Cphy_R0037: tRNA-Arg [K14219]
Cphy_R0040: tRNA-Arg [K14219]
Cphy_R0073: tRNA-Arg [K14219]
Cphy_R0109: tRNA-Arg [K14219]
Cphy_R0018: tRNA-Asn [K14220]
Cphy_R0030: tRNA-Asn [K14220]
Cphy_R0005: tRNA-Asp [K14221]
Cphy_R0034: tRNA-Asp [K14221]
Cphy_R0019: tRNA-Cys [K14222]
Cphy_R0042: tRNA-Gln [K14223]
Cphy_R0098: tRNA-Gln [K14223]
Cphy_R0031: tRNA-Glu [K14224]
Cphy_R0059: tRNA-Glu [K14224]
Cphy_R0060: tRNA-Glu [K14224]
Cphy_R0063: tRNA-Glu [K14224]
Cphy_R0023: tRNA-Gly [K14225]
Cphy_R0039: tRNA-Gly [K14225]
Cphy_R0075: tRNA-Gly [K14225]
Cphy_R0078: tRNA-Gly [K14225]
Cphy_R0079: tRNA-Gly [K14225]
Cphy_R0105: tRNA-Gly [K14225]
Cphy_R0041: tRNA-His [K14226]
Cphy_R0015: tRNA-Ile [K14227]
Cphy_R0069: tRNA-Ile [K14227]
Cphy_R0022: tRNA-Leu [K14228]
Cphy_R0036: tRNA-Leu [K14228]
Cphy_R0044: tRNA-Leu [K14228]
Cphy_R0062: tRNA-Leu [K14228]
Cphy_R0100: tRNA-Leu [K14228]
Cphy_R0101: tRNA-Leu [K14228]
Cphy_R0011: tRNA-Lys [K14229]
Cphy_R0043: tRNA-Lys [K14229]
Cphy_R0107: tRNA-Lys [K14229]
Cphy_R0108: tRNA-Lys [K14229]
Cphy_R0009: tRNA-Met [K14230]
Cphy_R0020: tRNA-Met [K14230]
Cphy_R0033: tRNA-Met [K14230]
Cphy_R0050: tRNA-Met [K14230]
Cphy_R0010: tRNA-Phe [K14231]
Cphy_R0038: tRNA-Pro [K14232]
Cphy_R0045: tRNA-Pro [K14232]
Cphy_R0083: tRNA-Pro [K14232]
Cphy_R0001: tRNA-Ser [K14233]
Cphy_R0024: tRNA-Ser [K14233]
Cphy_R0025: tRNA-Ser [K14233]
Cphy_R0056: tRNA-Ser [K14233]
Cphy_R0007: tRNA-Thr [K14234]
Cphy_R0032: tRNA-Thr [K14234]
Cphy_R0080: tRNA-Thr [K14234]
Cphy_R0082: tRNA-Thr [K14234]
Cphy_R0094: tRNA-Trp [K14235]
Cphy_R0008: tRNA-Tyr [K14236]
Cphy_R0021: tRNA-Tyr [K14236]
Cphy_R0006: tRNA-Val [K14237]
Cphy_R0035: tRNA-Val [K14237]
Cphy_R0049: tRNA-Val [K14237]
Cphy_R0074: tRNA-OTHER [K14237]

This pathway is Aminoacyl-tRNA biosynthesis - Lachnoclostridium phytofermentans.
KEGG pathway cpy00970
Class: Genetic Information Processing > Translation
